External stimuli response > light > UV-A/blue light > cryptochrome-mediated photoperception > cryptochrome photoreceptor (CRY)
Sequoiadendron giganteum, MapMan bin assignment (PLAZA 5.0)

Identifier: 26.1.2.1.1
Parent bin: External stimuli response > light > UV-A/blue light > cryptochrome-mediated photoperception

Genes assigned to this bin (5):
SEGI_04600 SEGI_16465 SEGI_03504 SEGI_28997 SEGI_21275
